Pathway: beta-Lactam resistance - Jatrophihabitans telluris
KEGG pathway jtl01501
Organism: Jatrophihabitans telluris (Prokaryotes > Bacteria > Actinomycetota > Jatrophihabitans)
Projected from a reference pathway through KEGG orthologs, so not all of it need apply to this organism.
Only part of this genome's gene assignments is listed here.
Class: Human Diseases > Drug resistance: antimicrobial

Interactions and regulation (reference wiring, genes placed by orthology)
- beta-Lactam antibiotics indirectly activates M6D93_03160 [oppD]/M6D93_12380 [oppF].

Genes
- M6D93_12380: ABC transporter ATP-binding protein [K10823]
- M6D93_03160: ABC transporter ATP-binding protein [K15583]
